# Cell cycle organisation > mitosis and meiosis > sister chromatid separation > cohesin regulator complex > component SMC3/TTN7

Organism: Magnolia biondii
Source: MapMan bin assignment (PLAZA 5.0)

Genes assigned to this bin (1):
- MBI05_g07506_MAGBIO

Identifier: 13.3.4.1.2
Parent bin: Cell cycle organisation > mitosis and meiosis > sister chromatid separation > cohesin regulator complex
